Clusters of the STRING functional association network
Organism: Yarrowia lipolytica CLIB122
Each line gives the genes, then the name.

YALI0_F11385g, YALI0_F09746g, YALI0_F03542g, YALI0_D26213g, YALI0_C04158g, YALI0_B05566g -> Mixed, incl. VEGFR2 mediated cell proliferation, and Regulation of beta-glucan metabolic process
YALI0_F13629g, YALI0_F08789g, YALI0_E19228g, YALI0_E15554g, YALI0_E08888g, SHO1, YALI0_C21340g, YALI0_C04928g, YALI0_B15906g, YALI0_A05247g -> Osmosensory signaling pathway, and CheY-like superfamily
YALI0_F13629g, YALI0_E19228g, YALI0_E08888g, SHO1, YALI0_B15906g -> Osmosensory signaling pathway via Sho1 osmosensor, and Mcs4 RR-MAPKKK complex
YALI0_F08789g, YALI0_E15554g, YALI0_C21340g, YALI0_C04928g, YALI0_A05247g -> Histidine phosphotransfer kinase activity, and CheY-like superfamily
YALI0_F25443g, YALI0_E14795g, YALI0_D22066g, YALI0_C03399g, YALI0_B22616g, YALI0_B14036g -> Protein phosphatase 2C family, and Negative regulation of MAPK cascade
YALI0_F16665g, YALI0_F01815g, YALI0_E27918g, YALI0_D21747g, YALI0_D21725g -> Regulation of cell shape
YALI0_F04543g, COF1, YALI0_F19778g, YALI0_F15389g, YALI0_F13365g, YALI0_F01881g, YALI0_E34687g, YALI0_E34170g, YALI0_E32857g, NDE1, YALI0_E32241g, YALI0_E10857g, YALI0_E05335g, CAP1, YALI0_E01870g, YALI0_D26950g, YALI0_D26191g, YALI0_D13706g, YALI0_D10681g, YALI0_D07700g, YALI0_D02805g, YALI0_C22462g, CAP2, YALI0_C16687g, YALI0_C14608g, YALI0_C13420g, YALI0_C11583g, YALI0_C08118g, YALI0_C03916g, YALI0_B22110g, YALI0_B20240g, YALI0_B17798g, YALI0_B17622g, YALI0_B17380g, YALI0_B15356g, YALI0_B14102g, YALI0_B10516g, PAC1, YALI0_B00770g, YALI0_A20504g, YALI0_A19470g, YALI0_A08261g, YALI0_A03025g, YALI0_A01089g, YALI0_E33693g, YALI0_B12122g -> Actin cytoskeleton, and Dynein complex
COF1, YALI0_F19778g, YALI0_F15389g, YALI0_E34687g, YALI0_E34170g, YALI0_E32241g, YALI0_E10857g, YALI0_E01870g, YALI0_D26191g, YALI0_D13706g, YALI0_D02805g, YALI0_C22462g, YALI0_C11583g, YALI0_C08118g, YALI0_C03916g, YALI0_B22110g, YALI0_B20240g, YALI0_B17622g, YALI0_B17380g, YALI0_B14102g, YALI0_B10516g, YALI0_A19470g, YALI0_A08261g, YALI0_A03025g, YALI0_E33693g -> Endocytic patch, and Arp2/3 protein complex
COF1, YALI0_F15389g, YALI0_E34687g, YALI0_E34170g, YALI0_E32241g, YALI0_E10857g, YALI0_E01870g, YALI0_D02805g, YALI0_C22462g, YALI0_C03916g, YALI0_B20240g, YALI0_B17622g, YALI0_B17380g, YALI0_B14102g, YALI0_B10516g, YALI0_A19470g, YALI0_A08261g, YALI0_A03025g, YALI0_E33693g -> Regulation of actin filament length, and Arp2/3 complex binding
COF1, YALI0_E34687g, YALI0_E01870g, YALI0_B14102g, YALI0_B10516g, YALI0_A08261g -> Actin filament depolymerization, and Septin collar
YALI0_F28413g, YALI0_E07183g, YALI0_D03762g, YALI0_B22286g, YALI0_B02860g -> Motif in proteasome subunits, Int-6, Nip-1 and TRIP-15, and Proteasome/cyclosome repeat
YALI0_F15389g, YALI0_E34170g, YALI0_E10857g, YALI0_D02805g, YALI0_B20240g, YALI0_B17380g, YALI0_A03025g -> Arp2/3 protein complex
YALI0_D26191g, YALI0_D13706g, YALI0_C11583g, YALI0_C08118g, YALI0_B22110g -> WH2 motif, and BAR
YALI0_F04543g, YALI0_F13365g, YALI0_F01881g, YALI0_E32857g, NDE1, YALI0_E05335g, CAP1, YALI0_D26950g, YALI0_D10681g, YALI0_D07700g, CAP2, YALI0_C16687g, YALI0_C14608g, YALI0_C13420g, YALI0_B17798g, YALI0_B15356g, PAC1, YALI0_B00770g, YALI0_A20504g, YALI0_A01089g, YALI0_B12122g -> Microtubule associated complex, and F-actin capping protein complex
YALI0_F04543g, YALI0_F13365g, YALI0_F01881g, YALI0_E32857g, YALI0_E05335g, CAP1, YALI0_D07700g, CAP2, YALI0_C14608g, YALI0_B17798g, YALI0_B15356g, PAC1, YALI0_B00770g, YALI0_A20504g, YALI0_B12122g -> Microtubule associated complex, and F-actin capping protein complex
YALI0_F04543g, YALI0_F01881g, YALI0_E05335g, YALI0_C14608g, YALI0_A20504g -> Dynactin complex
YALI0_E32857g, YALI0_D07700g, YALI0_B17798g, YALI0_B15356g, PAC1, YALI0_B00770g, YALI0_B12122g -> Dynein complex, and Dynein intermediate chain binding
YALI0_F27291g, YPI1, YALI0_F15081g, YALI0_F14069g, YALI0_F12793g, YALI0_F11869g, YALI0_F10505g, YALI0_F08165g, YALI0_F06028g, YALI0_F02233g, YALI0_F00836g, YALI0_E34947g, YALI0_E34727g, YALI0_E34001g, YALI0_E31713g, YALI0_E16038g, YALI0_E09911g, RRD2, AMN1, YALI0_E03762g, YALI0_E00154g, YALI0_D26389g, YALI0_D24101g, YALI0_D24035g, YALI0_D19470g, YALI0_D15378g, YALI0_D13134g, PPM1, YALI0_D08580g, YALI0_D08419g, YALI0_D07502g, YALI0_D03157g, YALI0_D01199g, YALI0_C23100g, YALI0_C12496g, YALI0_C09779g, YALI0_B22792g, YALI0_B14355g, YALI0_B14201g, DDI1, CBK1, RRD1, PPE1, YALI0_A18700g, YALI0_A17809g, YALI0_A17336g, YALI0_A09790g, YALI0_A05357g, YALI0_A00891g -> Mixed, incl. Protein phosphatase regulator activity, and Regulation of exit from mitosis
YALI0_F27291g, YPI1, YALI0_F14069g, YALI0_F12793g, YALI0_F11869g, YALI0_F10505g, YALI0_F02233g, YALI0_F00836g, YALI0_E34947g, YALI0_E31713g, RRD2, YALI0_E00154g, YALI0_D26389g, YALI0_D13134g, PPM1, YALI0_D08419g, YALI0_C23100g, YALI0_C09779g, YALI0_B14355g, RRD1, PPE1, YALI0_A17809g, YALI0_A09790g, YALI0_A05357g, YALI0_A00891g -> Protein phosphatase regulator activity, and Cyclin A/B1/B2 associated events during G2/M transition
YALI0_F27291g, YALI0_F14069g, YALI0_F11869g, YALI0_F10505g, YALI0_F00836g, YALI0_E34947g, YALI0_E31713g, RRD2, YALI0_E00154g, YALI0_D13134g, PPM1, YALI0_D08419g, YALI0_C23100g, YALI0_C09779g, RRD1, PPE1, YALI0_A17809g, YALI0_A09790g, YALI0_A05357g, YALI0_A00891g -> Magnesium-dependent protein serine/threonine phosphatase complex, and Cyclin A/B1/B2 associated events during G2/M transition
YALI0_F14069g, YALI0_F10505g, YALI0_F00836g, YALI0_E34947g, RRD2, YALI0_E00154g, PPM1, YALI0_D08419g, RRD1, PPE1, YALI0_A17809g, YALI0_A09790g, YALI0_A00891g -> Magnesium-dependent protein serine/threonine phosphatase complex, and Cyclin A/B1/B2 associated events during G2/M transition
YALI0_F14069g, YALI0_F00836g, YALI0_E00154g, PPE1, YALI0_A09790g, YALI0_A00891g -> CTLA4 inhibitory signaling, and Protein dealkylation
YALI0_F15081g, YALI0_F08165g, YALI0_F06028g, YALI0_E34727g, YALI0_E34001g, YALI0_E16038g, YALI0_E09911g, AMN1, YALI0_E03762g, YALI0_D24101g, YALI0_D24035g, YALI0_D19470g, YALI0_D15378g, YALI0_D08580g, YALI0_D07502g, YALI0_D03157g, YALI0_D01199g, YALI0_C12496g, YALI0_B22792g, YALI0_B14201g, DDI1, CBK1, YALI0_A18700g, YALI0_A17336g -> Mixed, incl. Regulation of exit from mitosis, and Budding cell apical bud growth
YALI0_F08165g, YALI0_F06028g, YALI0_E34727g, YALI0_E16038g, YALI0_E09911g, AMN1, YALI0_E03762g, YALI0_D15378g, YALI0_D08580g, YALI0_D03157g, YALI0_C12496g, YALI0_B22792g, YALI0_B14201g, DDI1, YALI0_A18700g -> Regulation of exit from mitosis, and TBC/RABGAPs
YALI0_F08165g, YALI0_F06028g, YALI0_E34727g, YALI0_E16038g, YALI0_E09911g, YALI0_D15378g, YALI0_D08580g, YALI0_D03157g, YALI0_C12496g, YALI0_B14201g -> Regulation of exit from mitosis, and Rap1 signalling
YALI0_F08165g, YALI0_F06028g, YALI0_E16038g, YALI0_E09911g, YALI0_D03157g -> Positive regulation of exit from mitosis, and Negative regulation of protein localization
YALI0_F15081g, YALI0_E34001g, YALI0_D24035g, YALI0_D19470g, YALI0_D01199g, CBK1, YALI0_A17336g -> Budding cell apical bud growth, and Signaling by Hippo
YALI0_E12276g, YALI0_F30107g, YALI0_F29865g, YALI0_F22649g, YALI0_F22099g, YALI0_F13695g, YALI0_F12507g, YALI0_F07216g, YALI0_F03366g, YALI0_E33825g, YALI0_E31845g, YALI0_E31130g, YALI0_E29755g, YALI0_E26631g, YALI0_E21604g, YALI0_E20757g, YALI0_E19965g, YALI0_E18766g, YALI0_E14971g, YALI0_E11143g, YALI0_E09581g, YALI0_E05709g, YALI0_E03872g, YALI0_D26257g, YALI0_D22869g, YALI0_D13530g, YALI0_D09383g, YALI0_D08954g, YALI0_C23452g, YALI0_C19943g, YALI0_C16247g, YALI0_C16049g, YALI0_C15422g, YALI0_C08228g, YALI0_C07843g, YALI0_C02211g, YALI0_B17028g, YALI0_B14179g, YALI0_B09317g, YALI0_B09163g, YALI0_B05874g, YALI0_B04708g, YALI0_B03058g, YALI0_A20658g, YALI0_A20207g, YALI0_A16841g, YALI0_A15774g, YALI0_A13079g, YALI0_A11561g, YALI0_A08165g, YALI0_A06886g, YALI0_A00572g, YALI0_A00176g -> Mostly uncharacterized, incl. Zinc finger, and Prospore membrane
YALI0_E12276g, YALI0_F29865g, YALI0_F22649g, YALI0_F12507g, YALI0_F03366g, YALI0_E33825g, YALI0_E31845g, YALI0_E31130g, YALI0_E29755g, YALI0_E26631g, YALI0_E21604g, YALI0_E20757g, YALI0_E18766g, YALI0_E05709g, YALI0_E03872g, YALI0_D22869g, YALI0_D08954g, YALI0_C23452g, YALI0_C16247g, YALI0_C15422g, YALI0_C07843g, YALI0_C02211g, YALI0_B14179g, YALI0_B09317g, YALI0_B04708g, YALI0_B03058g, YALI0_A20207g, YALI0_A16841g, YALI0_A15774g, YALI0_A06886g -> Mostly uncharacterized, incl. Zinc finger C2H2 superfamily, and CFEM domain
YALI0_F29865g, YALI0_F22649g, YALI0_F12507g, YALI0_E31845g, YALI0_E31130g, YALI0_E29755g, YALI0_E21604g, YALI0_E20757g, YALI0_E18766g, YALI0_E05709g, YALI0_D22869g, YALI0_D08954g, YALI0_C23452g, YALI0_C15422g, YALI0_C07843g, YALI0_C02211g, YALI0_B14179g, YALI0_B09317g, YALI0_B04708g, YALI0_B03058g, YALI0_A20207g, YALI0_A16841g, YALI0_A15774g, YALI0_A06886g -> Mostly uncharacterized, incl. Zinc finger C2H2 superfamily, and CFEM domain
YALI0_F29865g, YALI0_F22649g, YALI0_E31845g, YALI0_E31130g, YALI0_E29755g, YALI0_E20757g, YALI0_E18766g, YALI0_E05709g, YALI0_D22869g, YALI0_D08954g, YALI0_C15422g, YALI0_B14179g, YALI0_B09317g, YALI0_B04708g, YALI0_A20207g, YALI0_A15774g, YALI0_A06886g -> Mostly uncharacterized, incl. CFEM domain, and Response to copper ion
YALI0_F22649g, YALI0_E31845g, YALI0_E31130g, YALI0_E20757g, YALI0_E18766g, YALI0_D22869g, YALI0_C15422g, YALI0_B09317g, YALI0_B04708g, YALI0_A20207g, YALI0_A06886g -> Mostly uncharacterized, incl. CFEM domain, and Response to copper ion
YALI0_F22649g, YALI0_E31845g, YALI0_E31130g, YALI0_C15422g, YALI0_B09317g, YALI0_A06886g -> Mixed, incl. Response to copper ion, and Regulation of phenotypic switching
YALI0_E20757g, YALI0_E18766g, YALI0_D22869g, YALI0_B04708g, YALI0_A20207g -> Mixed, incl. CFEM domain, and FYN-binding protein 1/2-like
YALI0_F29865g, YALI0_E29755g, YALI0_E05709g, YALI0_D08954g, YALI0_B14179g, YALI0_A15774g -> Mixed, incl. Nuclear pore complex, and FMN-binding split barrel
YALI0_F08217g, YALI0_F01210g, YALI0_E05665g, YALI0_D15114g, YALI0_C06864g, YALI0_A14157g -> Mixed, incl. Water channel activity, and Carbohydrate kinase, FGGY
YALI0_E21604g, YALI0_C23452g, YALI0_C07843g, YALI0_C02211g, YALI0_B03058g, YALI0_A16841g -> Mixed, incl. Dilute domain, and Response to carbohydrate
YALI0_F13695g, YALI0_F07216g, YALI0_E14971g, YALI0_E09581g, YALI0_D26257g, YALI0_D13530g, YALI0_D09383g, YALI0_C16049g, YALI0_B17028g, YALI0_B09163g, YALI0_B05874g, YALI0_A20658g, YALI0_A13079g, YALI0_A11561g, YALI0_A08165g, YALI0_A00572g, YALI0_A00176g -> Mostly uncharacterized, incl. Membrane assembly, and Enoyl-CoA hydratase/isomerase
YALI0_F13695g, YALI0_E09581g, YALI0_D26257g, YALI0_D13530g, YALI0_D09383g, YALI0_C16049g, YALI0_B17028g, YALI0_B09163g, YALI0_A20658g, YALI0_A11561g, YALI0_A00176g -> Mostly uncharacterized, incl. Membrane assembly, and Enoyl-CoA hydratase/isomerase
YALI0_E09581g, YALI0_D26257g, YALI0_D13530g, YALI0_B17028g, YALI0_B09163g, YALI0_A11561g -> Mixed, incl. Membrane assembly, and Phosphoesterase
